Organism: Amborella trichopoda
Source: MapMan bin assignment (PLAZA 5.0)

Genes assigned to this bin (1):
- ATR0582G199

MapMan bin: Chromatin organisation > DNA methylation > RNA-independent DNA methylation > regulatory cofactor (ORTH/VIM)
Identifier: 12.5.2.3
Parent bin: Chromatin organisation > DNA methylation > RNA-independent DNA methylation
